UDP-N-acetyl-alpha-D-glucosamine biosynthesis in Pseudidiomarina atlantica

Class: Nucleotide-sugar biosynthesis. Proteins placed by automatic annotation (unreviewed entries).

Sub-pathway: UDP-N-acetyl-alpha-D-glucosamine from N-acetyl-alpha-D-glucosamine 1-phosphate
Step 1 of 1: UDP-N-acetylglucosamine diphosphorylase (EC 2.7.7.23); glucosamine-1-phosphate N-acetyltransferase (EC 2.3.1.157). Genes: glmU (IDAT_11140, A0A094IQJ1)
  N-acetyl-alpha-D-glucosamine 1-phosphate + UTP + H(+) = UDP-N-acetyl-alpha-D-glucosamine + diphosphate [RHEA:13509]
  alpha-D-glucosamine 1-phosphate + acetyl-CoA = N-acetyl-alpha-D-glucosamine 1-phosphate + CoA + H(+) [RHEA:13725]
